Gravity sensing and statolith sedimentation

Organism: Avena sativa
Source: Plant Reactome R-ASA-9924494; GO: gravitropism (GO:0009630)

Inferred computationally, by protein orthology, from the curated rice pathway; names of forms and residue numbers follow that pathway's proteins.

Parent pathway: Root gravitropism; Shoot gravitropism: development, growth, and architecture of shoot in response to gravity

Steps (the source gives no order; links and order are inferred where one step's product is used by another):

Step 1. PIN2 [endosome] PIN2 [plasma membrane]
Reaction: Homologues of PIN2 [endosome] -> Homologues of PIN2 [plasma membrane]
Activators (+): Homologues of VLN2 [cytosol]
Where:
  Homologues of PIN2 = any of PIN2 (AVESA.00001b.r3.7Dg0002578), PIN2 (AVESA.00001b.r3.6Cg0000200), PIN2 (AVESA.00001b.r3.7Dg0002957)
  Homologues of VLN2 = any of VLN2 (AVESA.00001b.r3.5Dg0000397), VLN2 (AVESA.00001b.r3.5Ag0000804), VLN2 (AVESA.00001b.r3.4Cg0002932)
Leads to: step 2

Step 2. Auxin efflux transport (plasma membrane)
Reaction: IAA(-) [cytosol] -> IAA(-) [periplasmic space]
Catalyst: Homologues of PIN2 [plasma membrane]
Where:
  IAA(-) = indole-3-acetate
Follows, from another pathway: Polar auxin transport

Step 3. Interaction between OsPIL15 and pfr
Reaction: Homologues of PfrB [nucleoplasm] + Homologues of PIL15 [nucleoplasm] -> PIL15-PfrB
Where:
  Homologues of PfrB = any of AVESA.00001b.r3.4Cg0003166, AVESA.00001b.r3.5Ag0000592, AVESA.00001b.r3.5Dg0000197
  Homologues of PIL15 = any of PIL15 (AVESA.00001b.r3.3Cg0001524), PIL15 (AVESA.00001b.r3.3Dg0000740), PIL15 (AVESA.00001b.r3.3Ag0001169)
  PIL15-PfrB = complex of Homologues of PfrB, Homologues of PIL15

Genes (12): AVESA.00001b.r3.3Ag0001169, AVESA.00001b.r3.3Cg0001524, AVESA.00001b.r3.3Dg0000740, AVESA.00001b.r3.4Cg0002932, AVESA.00001b.r3.4Cg0003166, AVESA.00001b.r3.5Ag0000592, AVESA.00001b.r3.5Ag0000804, AVESA.00001b.r3.5Dg0000197, AVESA.00001b.r3.5Dg0000397, AVESA.00001b.r3.6Cg0000200, AVESA.00001b.r3.7Dg0002578, AVESA.00001b.r3.7Dg0002957